Protein lipoylation via endogenous pathway in Hymenolepis diminuta

Class: Protein modification. Proteins placed by automatic annotation (unreviewed entries).

Sub-pathway: protein N(6)-(lipoyl)lysine from octanoyl-[acyl-carrier-protein]
Step 2 of 2: lipoyl synthase (EC 2.8.1.8). Genes: WMSIL1_LOCUS1784 (A0A564Y2N6)
  [[Fe-S] cluster scaffold protein carrying a second [4Fe-4S](2+) cluster] + N(6)-octanoyl-L-lysyl-[protein] + 2 oxidized [2Fe-2S]-[ferredoxin] + 2 S-adenosyl-L-methionine + 4 H(+) = [[Fe-S] cluster scaffold protein] + N(6)-[(R)-dihydrolipoyl]-L-lysyl-[protein] + 4 Fe(3+) + 2 hydrogen sulfide + 2 5'-deoxyadenosine + 2 L-methionine + 2 reduced [2Fe-2S]-[ferredoxin] [RHEA:16585]

Not placed at a step:
Other members. Genes: WMSIL1_LOCUS12775 (A0A564Z7T7)
